Pathway: Folate transport and metabolism - Sphingomonas xanthus
KEGG pathway sxa04981
Organism: Sphingomonas xanthus (Prokaryotes > Bacteria > Alphaproteobacteria > Sphingomonas)
Projected from a reference pathway through KEGG orthologs, so not all of it need apply to this organism.
Class: Organismal Systems > Digestive system

[Genes]
- FMM02_10195: 5-formyltetrahydrofolate cyclo-ligase [K01934; EC 6.3.3.2]
- FMM02_03315: dihydrofolate reductase [K00287; EC 1.5.1.3]
- FMM02_09675: serine hydroxymethyltransferase [K00600; EC 2.1.2.1]
- FMM02_02915: thymidylate synthase [K00560; EC 2.1.1.45]
- metH (FMM02_03540): methionine synthase [K00548; EC 2.1.1.13]
- FMM02_03545: 5-methyltetrahydrofolate--homocysteine methyltransferase [K00548; EC 2.1.1.13]
